A KEGG organism pathway
Organism: Enterococcus gallinarum (Prokaryotes > Bacteria > Bacilli > Enterococcus)
The steps and any description are KEGG's general ones. This genome's genes are matched to them by orthology.

## Reactions
- D-Glucose 1-phosphate => dTDP-glucose. dTTP + D-Glucose 1-phosphate <=> Diphosphate + dTDP-glucose (R02328, EC 2.7.7.24). Catalysed by glucose-1-phosphate thymidylyltransferase: rfbA (AL523_10675).
- dTDP-glucose => dTDP-4-oxo-6-deoxy-D-glucose. dTDP-glucose <=> dTDP-4-oxo-6-deoxy-D-glucose + H2O (R06513, EC 4.2.1.46). Catalysed by dTDP-glucose 4,6-dehydratase: rfbB (AL523_10685).

## Compounds on the reference map, across all species
D-Glucose 1-phosphate; dTDP-glucose; dTDP-4-amino-4,6-dideoxy-D-glucose; Acarbose; dTDP-4-oxo-6-deoxy-D-glucose; Validamycin A; 2-epi-5-epi-Valiolone; 2-epi-5-epi-Valiolone 7-phosphate; 5-epi-Valiolone 7-phosphate; 5-epi-Valiolone; 2-Keto-5-epi-valiolone; Valienone; Valienone 7-phosphate; Salbostatin; Cetoniacytone A; Validoxylamine A; alpha-D-Sedoheptulopyranose 7-phosphate; Acarbose 7IV-phosphate; 5-epi-Valiolol 7-phosphate; 1-epi-Valienol 7-phosphate; 1,7-Diphospho-1-epi-valienol; NDP-1-epi-valienol 7-phosphate; dTDP-acarviose-7-phosphate; 1-epi-Valienol 1-phosphate; NDP-1-epi-valienol; Salbostatin 6'-phosphate; Validamine 7-phosphate; Validone 7-phosphate; Validoxylamine A 7'-phosphate; 2-Amino-5-epi-valiolone; 2-Aminovalienone; Cetoniacytone B; Validamycin B; Valienol 1-phosphate; GDP-valienol; Valienol 7-phosphate

The pathway described above: Acarbose and validamycin biosynthesis - Enterococcus gallinarum
KEGG pathway ega00525
Class: Metabolism > Biosynthesis of other secondary metabolites

## Related pathways
- Pentose phosphate pathway; Amino sugar and nucleotide sugar metabolism
